Trehalose biosynthesis in Streptomyces cadmiisoli

Class: Glycan biosynthesis. Proteins placed by automatic annotation (unreviewed entries).

Member: trehalose-phosphatase (EC 3.1.3.12). Genes: otsB (DN051_21670, A0A2Z4J1R2)
  alpha,alpha-trehalose 6-phosphate + H2O = alpha,alpha-trehalose + phosphate [RHEA:23420]
Other members. Genes: treZ (DN051_10530, A0A2Z4IVX1)
